# Ribosome - Agrobacterium larrymoorei
KEGG pathway alf03010
Organism: Agrobacterium larrymoorei (Prokaryotes > Bacteria > Alphaproteobacteria > Agrobacterium)
Derived from the reference map by orthology, which does not show that the pathway is active here.
Class: Genetic Information Processing > Translation

Genes
  CFBP5473_18970: 30S ribosomal protein S1 [K02945]
  rpsB (CFBP5473_07220): 30S ribosomal protein S2 [K02967]
  rpsC (CFBP5473_06285): 30S ribosomal protein S3 [K02982]
  rpsD (CFBP5473_06710): 30S ribosomal protein S4 [K02986]
  CFBP5473_06340: 30S ribosomal protein S5 [K02988]
  CFBP5473_09925: 30S ribosomal protein S6 [K02990]
  rpsG (CFBP5473_06235): 30S ribosomal protein S7 [K02992]
  rpsH (CFBP5473_06325): 30S ribosomal protein S8 [K02994]
  rpsI (CFBP5473_09350): 30S ribosomal protein S9 [K02996]
  rpsJ (CFBP5473_06250): 30S ribosomal protein S10 [K02946]
  rpsK (CFBP5473_06370): 30S ribosomal protein S11 [K02948]
  CFBP5473_06230: 30S ribosomal protein S12 [K02950]
  rpsM (CFBP5473_06365): 30S ribosomal protein S13 [K02952]
  rpsN (CFBP5473_06320): 30S ribosomal protein S14 [K02954]
  rpsO (CFBP5473_00290): 30S ribosomal protein S15 [K02956]
  rpsP (CFBP5473_01815): 30S ribosomal protein S16 [K02959]
  rpsQ (CFBP5473_06300): 30S ribosomal protein S17 [K02961]
  rpsR (CFBP5473_09930): 30S ribosomal protein S18 [K02963]
  rpsS (CFBP5473_06275): 30S ribosomal protein S19 [K02965]
  CFBP5473_14355: 30S ribosomal protein S20 [K02968]
  rpsU (CFBP5473_02965): 30S ribosomal protein S21 [K02970]
  rpsU (CFBP5473_20240): 30S ribosomal protein S21 [K02970]
  CFBP5473_06170: 50S ribosomal protein L1 [K02863]
  rplB (CFBP5473_06270): 50S ribosomal protein L2 [K02886]
  CFBP5473_06255: 50S ribosomal protein L3 [K02906]
  rplD (CFBP5473_06260): 50S ribosomal protein L4 [K02926]
  rplE (CFBP5473_06315): 50S ribosomal protein L5 [K02931]
  CFBP5473_06330: 50S ribosomal protein L6 [K02933]
  CFBP5473_06180: 50S ribosomal protein L7/L12 [K02935]
  CFBP5473_09940: 50S ribosomal protein L9 [K02939]
  CFBP5473_06175: 50S ribosomal protein L10 [K02864]
  rplK (CFBP5473_06165): 50S ribosomal protein L11 [K02867]
  rplM (CFBP5473_09345): 50S ribosomal protein L13 [K02871]
  rplN (CFBP5473_06305): 50S ribosomal protein L14 [K02874]
  CFBP5473_06350: 50S ribosomal protein L15 [K02876]
  rplP (CFBP5473_06290): 50S ribosomal protein L16 [K02878]
  CFBP5473_06380: 50S ribosomal protein L17 [K02879]
  CFBP5473_06335: 50S ribosomal protein L18 [K02881]
  CFBP5473_01790: 50S ribosomal protein L19 [K02884]
  rplT (CFBP5473_19125): 50S ribosomal protein L20 [K02887]
  rplU (CFBP5473_01625): 50S ribosomal protein L21 [K02888]
  CFBP5473_06280: 50S ribosomal protein L22 [K02890]
  CFBP5473_06265: 50S ribosomal protein L23 [K02892]
  CFBP5473_06310: 50S ribosomal protein L24 [K02895]
  CFBP5473_04820: 50S ribosomal protein L25/general stress protein Ctc [K02897]
  CFBP5473_01620: 50S ribosomal protein L27 [K02899]
  CFBP5473_20135: 50S ribosomal protein L28 [K02902]
  CFBP5473_06295: 50S ribosomal protein L29 [K02904]
  rpmD (CFBP5473_06345): 50S ribosomal protein L30 [K02907]
  CFBP5473_03355: 50S ribosomal protein L31 [K02909]
  CFBP5473_00555: 50S ribosomal protein L32 [K02911]
  rpmG (CFBP5473_09080): 50S ribosomal protein L33 [K02913]
  CFBP5473_14000: 50S ribosomal protein L34 [K02914]
  rpmI (CFBP5473_19130): 50S ribosomal protein L35 [K02916]
  CFBP5473_03330: 50S ribosomal protein L36 [K02919]
  CFBP5473_16810: 16S ribosomal RNA [K01977]
  CFBP5473_20945: 16S ribosomal RNA [K01977]
  CFBP5473_00960: 16S ribosomal RNA [K01977]
  CFBP5473_02595: 16S ribosomal RNA [K01977]
  CFBP5473_18680: 16S ribosomal RNA [K01977]
  CFBP5473_02610: 23S ribosomal RNA [K01980]
  CFBP5473_00945: 23S ribosomal RNA [K01980]
  CFBP5473_16790: 23S ribosomal RNA [K01980]
  CFBP5473_18665: 23S ribosomal RNA [K01980]
  CFBP5473_20960: 23S ribosomal RNA [K01980]
  rrf (CFBP5473_00940): 5S ribosomal RNA [K01985]
  rrf (CFBP5473_16785): 5S ribosomal RNA [K01985]
  rrf (CFBP5473_20965): 5S ribosomal RNA [K01985]
  rrf (CFBP5473_02615): 5S ribosomal RNA [K01985]
  rrf (CFBP5473_18660): 5S ribosomal RNA [K01985]
